Organism: Pseudofrankia inefficax EuI1c, genome GCF_000166135.1 (Actinomycetota); 6 of 9 orthologous groups of one pathway present.

- SecA, Preprotein translocase subunit SecA (COG0653): FRAEUI1C_RS30020 (WP_013427144.1, 979 aa)
- SecE, Preprotein translocase subunit SecE (COG0690): FRAEUI1C_RS31015 (WP_013427338.1, 82 aa)
- SecY, Preprotein translocase subunit SecY (COG0201): FRAEUI1C_RS30845 (WP_013427307.1, 430 aa)
- Srp, Signal recognition particle GTPase Srp/Ffh (COG0541): FRAEUI1C_RS05355 (WP_013422260.1, 519 aa)
- FtsY, Signal recognition particle GTPase FtsY (COG0552): FRAEUI1C_RS05350 (WP_013422259.1, 400 aa)
- YidC, Membrane protein insertase Oxa1/YidC/SpoIIIJ (COG0706): FRAEUI1C_RS35745 (WP_013428278.1, 434 aa)
Not found in this genome: SecB (COG1952), SecG (COG1314), Oxa1 (COG1422)

Pathway or system: Sec pathway.
